MapMan bin: Cell cycle organisation > cell cycle control > cyclin-dependent regulation > cyclin-dependent protein kinase inhibitor activities > inhibitor (SIM)
Species: Erigeron canadensis
Database: MapMan bin assignment (PLAZA 5.0)
Identifier: 13.1.1.3.2
Parent bin: Cell cycle organisation > cell cycle control > cyclin-dependent regulation > cyclin-dependent protein kinase inhibitor activities

Genes assigned to this bin (6):
ECA233G3474, ECA238G2931, ECA248G0550, ECA236G0804, ECA247G1060, ECA234G0249
